Gluconeogenesis in Rhizopogon vinicolor AM-OR11-026

Class: Carbohydrate biosynthesis. Proteins placed by automatic annotation (unreviewed entries).

Member: triose-phosphate isomerase (EC 5.3.1.1). Genes: K503DRAFT_789971 (A0A1B7ND17)
  D-glyceraldehyde 3-phosphate = dihydroxyacetone phosphate [RHEA:18585]
Member: phosphoenolpyruvate carboxykinase (ATP) (EC 4.1.1.49). Genes: K503DRAFT_248382 (A0A1B7MX64)
  oxaloacetate + ATP = phosphoenolpyruvate + ADP + CO2 [RHEA:18617]
Member: pyruvate carboxylase (EC 6.4.1.1). Genes: K503DRAFT_767722 (A0A1B7N944)
  hydrogencarbonate + pyruvate + ATP = oxaloacetate + ADP + phosphate + H(+) [RHEA:20844]
